A KEGG organism pathway
Organism: Rhinopithecus bieti (black snub-nosed monkey) (Eukaryotes > Animals > Mammals > Primates)
Derived from the reference map by orthology, which does not show that the pathway is active here.

Interactions and regulation (reference wiring, genes placed by orthology):
* PTCH1 inhibits SMO.
* SMURF1/SMURF2 activates PTCH1.
* STK36 inhibits SUFU.
* GRK5/GRK4/GRK6 activates SMO by phosphorylation.
* PRKACA group (PRKACA, PRKACB, PRKACG, 108540003 [PKA]) activates SMO by phosphorylation.
* CSNK1A1L group (CSNK1A1L, CSNK1A1, CSNK1G3, CSNK1G2, CSNK1G1, CSNK1E, 108525319 [CSNK1A], 108539219 [CSNK1A]) activates SMO by phosphorylation.

Genes:
* GSK3B (108541757): glycogen synthase kinase-3 beta isoform X1 [K03083; EC 2.7.11.26]
* SKP1 (108529558): LOW QUALITY PROTEIN: S-phase kinase-associated protein 1 [K03094]
* 108540597: S-phase kinase-associated protein 1-like [K03094]
* 108544295: S-phase kinase-associated protein 1 [K03094]
* CUL1 (108522304): cullin-1 [K03347]
* FBXW11 (108513614): LOW QUALITY PROTEIN: F-box/WD repeat-containing protein 11 [K03362]
* BTRC (108515136): F-box/WD repeat-containing protein 1A isoform X1 [K03362]
* RBX1 (108528465): E3 ubiquitin-protein ligase RBX1 [K03868; EC 2.3.2.32]
* CUL3 (108514199): LOW QUALITY PROTEIN: cullin-3 [K03869]
* PRKACA (108514761): cAMP-dependent protein kinase catalytic subunit alpha [K04345; EC 2.7.11.11]
* PRKACB (108527683): cAMP-dependent protein kinase catalytic subunit beta isoform X1 [K04345; EC 2.7.11.11]
* PRKACG (108530264): cAMP-dependent protein kinase catalytic subunit gamma [K04345; EC 2.7.11.11]
* 108540003: cAMP-dependent protein kinase catalytic subunit alpha-like [K04345; EC 2.7.11.11]
* 108513693: bone morphogenetic protein 4 [K04662]
* SMURF1 (108523576): E3 ubiquitin-protein ligase SMURF1 [K04678; EC 2.3.2.26]
* SMURF2 (108536248): E3 ubiquitin-protein ligase SMURF2 [K04678; EC 2.3.2.26]
* PTCH1 (108529288): LOW QUALITY PROTEIN: protein patched homolog 1 [K06225]
* SMO (108544876): smoothened homolog isoform X1 [K06226]
* STK36 (108518452): serine/threonine-protein kinase 36 isoform X1 [K06228; EC 2.7.11.1]
* SUFU (108515088): LOW QUALITY PROTEIN: suppressor of fused homolog [K06229]
* GRK5 (108513853): G protein-coupled receptor kinase 5 isoform X1 [K08291; EC 2.7.11.16]
* GRK4 (108522739): LOW QUALITY PROTEIN: G protein-coupled receptor kinase 4 [K08291; EC 2.7.11.16]
* GRK6 (108544772): G protein-coupled receptor kinase 6 isoform X1 [K08291; EC 2.7.11.16]
* CSNK1A1L (108516577): casein kinase I [K08957; EC 2.7.11.1]
* 108525319: LOW QUALITY PROTEIN: casein kinase I-like [K08957; EC 2.7.11.1]
* CSNK1A1 (108532056): casein kinase I isoform X1 [K08957; EC 2.7.11.1]
* 108539219: LOW QUALITY PROTEIN: casein kinase I-like [K08957; EC 2.7.11.1]
* CSNK1G3 (108520385): casein kinase I isoform X1 [K08958; EC 2.7.11.1]
* CSNK1G2 (108531454): casein kinase I [K08958; EC 2.7.11.1]
* CSNK1G1 (108537547): casein kinase I isoform X1 [K08958; EC 2.7.11.1]
* CSNK1E (108521460): casein kinase I [K08960; EC 2.7.11.1]
* EN1 (108512631): LOW QUALITY PROTEIN: homeobox protein engrailed-1 [K09319]
* EN2 (108521019): homeobox protein engrailed-2 [K09319]
* SPOP (108516486): speckle-type POZ protein [K10523]
* SPOPL (108521326): speckle-type POZ protein [K10523]
* 108539521: protein-cysteine N-palmitoyltransferase HHAT [K24678; EC 2.3.1.-]
* DISP1 (108528253): protein dispatched 1 [K24680]

Name of this pathway: Hedgehog signaling pathway - fly - Rhinopithecus bieti (black snub-nosed monkey)
KEGG pathway rbb04341
Class: Environmental Information Processing > Signal transduction

Hedgehog (Hh) signaling plays essential roles in embryonic development and adult tissue homeostasis. It is first elucidated by genetic studies in Drosophila and the core of the Hh signaling pathway is conserved in evolution. The Hh signaling components include an important complex composed of Cos2, Fu, SuFu and Ci. In the absence of Hh, Ptc inhibits Smo and the complex promotes the formation of the Ci's repressor form CiR. In the presentation of Hh, binding Hh to Ptc relieves Smo repression, which results in Ci's activation and then the increased transcription of Hh target genes in the nucleus.
